A KEGG organism pathway
Organism: Lysobacter yananisis (Prokaryotes > Bacteria > other Gammaproteobacteria > Lysobacter)
Projected from a reference pathway through KEGG orthologs, so not all of it need apply to this organism.

Reaction sequence 1:
Step 1: Sulfate <=> Adenylyl sulfate. ATP + Sulfate <=> Diphosphate + Adenylyl sulfate (R00529, EC 2.7.7.4). Catalysed by bifunctional enzyme CysN/CysC: cysN (RDV84_00580); sulfate adenylyltransferase subunit 2: cysD (RDV84_00585).
Step 2: Adenylyl sulfate => 3'-Phosphoadenylyl sulfate. ATP + Adenylyl sulfate <=> ADP + 3'-Phosphoadenylyl sulfate (R00509, EC 2.7.1.25). Catalysed by bifunctional enzyme CysN/CysC: cysN.
Step 3: 3'-Phosphoadenylyl sulfate => Sulfite. Thioredoxin + 3'-Phosphoadenylyl sulfate <=> Thioredoxin disulfide + Sulfite + Adenosine 3',5'-bisphosphate (R02021, EC 1.8.4.8). Catalysed by phosphoadenosine phosphosulfate reductase: RDV84_00605.
Step 4: Sulfite <=> Hydrogen sulfide. Hydrogen sulfide + 3 NADP+ + 3 H2O <=> Sulfite + 3 NADPH + 3 H+ (R00858, EC 1.8.1.2). Catalysed by sulfite reductase (NADPH) flavoprotein alpha-component: RDV84_00555, RDV84_00590; sulfite reductase (NADPH) hemoprotein beta-component: cysI (RDV84_00600).

Further reactions:
3-(Methylthio)propanoyl-CoA => 3-(Methylthio)acryloyl-CoA. 3-(Methylthio)propanoyl-CoA + Acceptor <=> 3-(Methylthio)acryloyl-CoA + Reduced acceptor (R11130, EC 1.3.99.41). Catalysed by 3-(methylsulfanyl)propanoyl-CoA dehydrogenase: RDV84_14995.
O-Acetyl-L-serine + Hydrogen sulfide => L-Cysteine. O-Acetyl-L-serine + Hydrogen sulfide <=> L-Cysteine + Acetate (R00897, EC 2.5.1.47). Catalysed by cysteine synthase: cysK (RDV84_00620), cysK (RDV84_01680).
3'-Phosphoadenylyl sulfate => Adenylyl sulfate. 3'-Phosphoadenylyl sulfate + H2O <=> Adenylyl sulfate + Orthophosphate (R00508, EC 3.1.3.7). Catalysed by 3'(2'), 5'-bisphosphate nucleotidase: cysQ (RDV84_13270).
O-Succinyl-L-homoserine + Hydrogen sulfide => Succinate + L-Homocysteine. O-Succinyl-L-homoserine + Hydrogen sulfide <=> L-Homocysteine + Succinate (R01288, EC 2.5.1.48). Catalysed by cystathionine gamma-synthase: RDV84_01080.
Sulfite => Sulfate. Sulfite + Quinone + H2O <=> Sulfate + Hydroquinone (R11487, EC 1.8.5.6). Catalysed by sulfite dehydrogenase (quinone) subunit SoeA: RDV84_10440; sulfite dehydrogenase (quinone) subunit SoeB: RDV84_10430; sulfite dehydrogenase (quinone) subunit SoeC: RDV84_10425.
Thiosulfate => Sulfite. Thiosulfate + Cyanide ion <=> Sulfite + Thiocyanate (R01931, EC 2.8.1.1). Catalysed by thiosulfate/3-mercaptopyruvate sulfurtransferase: RDV84_16115.
L-Homoserine => O-Succinyl-L-homoserine. Succinyl-CoA + L-Homoserine <=> CoA + O-Succinyl-L-homoserine (R01777, EC 2.3.1.46). Catalysed by homoserine O-acetyltransferase/O-succinyltransferase: RDV84_01085, RDV84_18245.

Other genes on the map:
RDV84_08460: sulfate ABC transporter substrate-binding protein [K23163]
cysT (RDV84_08455): sulfate ABC transporter permease subunit CysT [K02046]
cysW (RDV84_08450): sulfate ABC transporter permease subunit CysW [K02047]
RDV84_08445: sulfate/molybdate ABC transporter ATP-binding protein [K02045; EC 7.3.2.3]

The pathway described above: Sulfur metabolism - Lysobacter yananisis
KEGG pathway lya00920
Class: Metabolism > Energy metabolism

Sulfur is an essential element for life and the metabolism of organic sulfur compounds plays an important role in the global sulfur cycle. Sulfur occurs in various oxidation states ranging from +6 in sulfate to -2 in sulfide (H2S). Sulfate reduction can occur in both an energy consuming assimilatory pathway and an energy producing dissimilatory pathway. The assimilatory pathway, which is found in a wide range of organisms, produces reduced sulfur compounds for the biosynthesis of S-containing amino acids and does not lead to direct excretion of sulfide. In the dissimilatory pathway, which is restricted to obligatory anaerobic bacterial and archaeal lineages, sulfate (or sulfur) is the terminal electron acceptor of the respiratory chain producing large quantities of inorganic sulfide. Both pathways start from the activation of sulfate by reaction with ATP to form adenylyl sulfate (APS). In the assimilatory pathway APS is converted to 3'-phosphoadenylyl sulfate (PAPS) and then reduced to sulfite, and sulfite is further reduced to sulfide by the assimilatory sulfite reductase. In the dissimilatory pathway APS is directly reduced to sulfite, and sulfite is further reduced to sulfide by the dissimilatory sulfite reductase. The capacity for oxidation of sulfur is quite widespread among bacteria and archaea, comprising phototrophs and chemolithoautotrophs. The SOX (sulfur-oxidation) system is a well-known sulfur oxidation pathway and is found in both photosynthetic and non-photosynthetic sulfur-oxidizing bacteria. Green sulfur bacteria and purple sulfur bacteria carry out anoxygenic photosynthesis with reduced sulfur compounds such as sulfide and elemental sulfur, as well as thiosulfate (in some species with the SOX system), as the electron donor for photoautotrophic growth. In some chemolithoautotrophic sulfur oxidizers (such as Thiobacillus denitrificans), it has been suggested that dissimilatory sulfur reduction enzymes operate in the reverse direction, forming a sulfur oxidation pathway from sulfite to APS and then to sulfate.

Modules complete in this genome:
Assimilatory sulfate reduction, sulfate => H2S (M00176)
